A KEGG organism pathway
Organism: Oxalobacter formigenes (Prokaryotes > Bacteria > Betaproteobacteria > Oxalobacter)
Projected from a reference pathway through KEGG orthologs, so not all of it need apply to this organism.

Reactions
  beta-Alanine <=> 3-Oxopropanoate. beta-Alanine + 2-Oxoglutarate <=> 3-Oxopropanoate + L-Glutamate (R00908, EC 2.6.1.19). Catalysed by 4-aminobutyrate aminotransferase / (S)-3-amino-2-methylpropionate transaminase / 5-aminovalerate transaminase: davT (BRW83_0694).
  beta-Alanine => Pantothenate. ATP + (R)-Pantoate + beta-Alanine <=> AMP + Diphosphate + Pantothenate (R02473, EC 6.3.2.1). Catalysed by pantoate--beta-alanine ligase: panC (BRW83_0852).
  L-Aspartate => beta-Alanine. L-Aspartate <=> beta-Alanine + CO2 (R00489, EC 4.1.1.11, 4.1.1.15). Catalysed by aspartate 1-decarboxylase: panD (BRW83_0551); glutamate decarboxylase: gadB (BRW83_2031).
  5,6-Dihydrouracil <=> Uracil. 5,6-Dihydrouracil + NAD+ <=> Uracil + NADH + H+ (R00977, EC 1.3.1.1). Catalysed by dihydropyrimidine dehydrogenase (NAD+) subunit PreT: preT (BRW83_1759); dihydropyrimidine dehydrogenase (NAD+) subunit PreA: preA (BRW83_1760).
  3-Aminopropanal => beta-Alanine. 3-Aminopropanal + NAD+ + H2O <=> beta-Alanine + NADH + H+ (R00904, EC 1.2.1.3). Catalysed by aldehyde dehydrogenase (NAD+): betB (BRW83_2234).
  4-Aminobutyraldehyde => 4-Aminobutanoate. 4-Aminobutyraldehyde + NAD+ + H2O <=> 4-Aminobutanoate + NADH + H+ (R02549, EC 1.2.1.3). Catalysed by aldehyde dehydrogenase (NAD+): betB.

Compounds on the reference map, across all species
Acetyl-CoA; L-Aspartate; Malonyl-CoA; beta-Alanine; Propanoyl-CoA; Uracil; L-Histidine; 3-Oxopropanoate; Spermidine; 4-Aminobutanoate; Malonate; Carnosine; 5,6-Dihydrouracil; 4-Aminobutyraldehyde; Spermine; Propynoate; Pantothenate; Propenoyl-CoA; 1,3-Diaminopropane; 3-Hydroxypropanoate; N-Acetyl-beta-alanine; beta-Alanyl-N(pi)-methyl-L-histidine; beta-Alanyl-CoA; 3-Ureidopropionate; D-4'-Phosphopantothenate; Quinolinate; beta-Alanyl-L-arginine; beta-Alanyl-L-lysine; 3-Aminopropanal; 3-Hydroxypropionyl-CoA; beta-Nitropropanoate; 3-Aminopropiononitrile

The pathway described above: beta-Alanine metabolism - Oxalobacter formigenes
KEGG pathway ofo00410
Class: Metabolism > Metabolism of other amino acids

Related pathways
  Fatty acid biosynthesis; Pyrimidine metabolism; Alanine, aspartate and glutamate metabolism; Arginine and proline metabolism; Cyanoamino acid metabolism; Propanoate metabolism; Pantothenate and CoA biosynthesis
